Pathway: Pentose phosphate pathway - Pseudobacillus badius
KEGG pathway bbad00030
Organism: Pseudobacillus badius (Prokaryotes > Bacteria > Bacilli > Pseudobacillus)
Projected from a reference pathway through KEGG orthologs, so not all of it need apply to this organism.
Class: Metabolism > Carbohydrate metabolism

The pentose phosphate pathway is a process of glucose turnover that produces NADPH as reducing equivalents and pentoses as essential parts of nucleotides. There are two different phases in the pathway. One is irreversible oxidative phase in which glucose-6P is converted to ribulose-5P by oxidative decarboxylation, and NADPH is generated. The other is reversible non-oxidative phase in which phosphorylated sugars are interconverted to generate xylulose-5P, ribulose-5P, and ribose-5P. Phosphoribosyl pyrophosphate (PRPP) formed from ribose-5P is an activated compound used in the biosynthesis of histidine and purine/pyrimidine nucleotides. This pathway map also shows the Entner-Doudoroff pathway where 6-P-gluconate is dehydrated and then cleaved into pyruvate and glyceraldehyde-3P.

## Pentose phosphate pathway, non-oxidative phase, fructose-6P => ribose-5P (module M00007, complete in this genome)
1) D-Fructose 6-phosphate + D-Glyceraldehyde 3-phosphate <=> D-Erythrose 4-phosphate + D-Xylulose 5-phosphate (R01067, EC 2.2.1.1). Catalysed by transketolase: tkt (K7T73_07185).
2) D-Erythrose 4-phosphate + D-Fructose 6-phosphate <=> Sedoheptulose 7-phosphate + D-Glyceraldehyde 3-phosphate. Sedoheptulose 7-phosphate + D-Glyceraldehyde 3-phosphate <=> D-Erythrose 4-phosphate + D-Fructose 6-phosphate (R08575, EC 2.2.1.2). Catalysed by transaldolase: fsa (K7T73_18860).
3) Sedoheptulose 7-phosphate + D-Glyceraldehyde 3-phosphate <=> D-Ribose 5-phosphate + D-Xylulose 5-phosphate (R01641, EC 2.2.1.1). Catalysed by transketolase: tkt.
4) D-Xylulose 5-phosphate <=> D-Ribulose 5-phosphate. D-Ribulose 5-phosphate <=> D-Xylulose 5-phosphate (R01529, EC 5.1.3.1). Catalysed by ribulose-phosphate 3-epimerase: rpe (K7T73_05995).
5) D-Ribulose 5-phosphate <=> D-Ribose 5-phosphate. D-Ribose 5-phosphate <=> D-Ribulose 5-phosphate (R01056, EC 5.3.1.6). Catalysed by ribose 5-phosphate isomerase B: rpiB (K7T73_18795).

## Formaldehyde assimilation, ribulose monophosphate pathway (module M00345, partly present)
1) D-Ribulose 5-phosphate + Formaldehyde <=> D-arabino-Hex-3-ulose 6-phosphate. Reaction R05338. No gene is listed for this step.
2) D-arabino-Hex-3-ulose 6-phosphate <=> D-Fructose 6-phosphate. Reaction R05339. No gene is listed for this step.
3) D-Fructose 6-phosphate => D-Fructose 1,6-bisphosphate. ATP + D-Fructose 6-phosphate <=> ADP + D-Fructose 1,6-bisphosphate (R00756, EC 2.7.1.11). Catalysed by 6-phosphofructokinase 1: pfkA (K7T73_14705).
4) D-Fructose 1,6-bisphosphate <=> D-Glyceraldehyde 3-phosphate. D-Fructose 1,6-bisphosphate <=> Glycerone phosphate + D-Glyceraldehyde 3-phosphate (R01068, EC 4.1.2.13). Catalysed by fructose-bisphosphate aldolase, class II: K7T73_18865.

## Further reactions
- D-Ribose 5-phosphate <=> 5-Phospho-alpha-D-ribose 1-diphosphate. ATP + D-Ribose 5-phosphate <=> AMP + 5-Phospho-alpha-D-ribose 1-diphosphate (R01049, EC 2.7.6.1). Catalysed by ribose-phosphate pyrophosphokinase: K7T73_00290.
- D-Fructose 1,6-bisphosphate => D-Fructose 6-phosphate. D-Fructose 1,6-bisphosphate + H2O <=> D-Fructose 6-phosphate + Orthophosphate (R00762, EC 3.1.3.11). Catalysed by fructose-1,6-bisphosphatase II: glpX (K7T73_18850).
- D-Ribose <=> D-Ribose 5-phosphate. ATP + D-Ribose <=> ADP + D-Ribose 5-phosphate (R01051, EC 2.7.1.15). Catalysed by ribokinase: rbsK (K7T73_19250).
- alpha-D-Ribose 1-phosphate <=> D-Ribose 5-phosphate (R01057, EC 5.4.2.2, 5.4.2.7). Catalysed by phosphoglucomutase: K7T73_20495; phosphopentomutase: deoB (K7T73_11895).
- 2-Deoxy-D-ribose 1-phosphate <=> 2-Deoxy-D-ribose 5-phosphate (R02749, EC 5.4.2.7). Catalysed by phosphopentomutase: deoB.
- 2-Deoxy-D-ribose 5-phosphate <=> D-Glyceraldehyde 3-phosphate. 2-Deoxy-D-ribose 5-phosphate <=> D-Glyceraldehyde 3-phosphate + Acetaldehyde (R01066, EC 4.1.2.4). Catalysed by deoxyribose-phosphate aldolase: deoC (K7T73_13475).
- Deoxyribose <=> 2-Deoxy-D-ribose 5-phosphate. 2-Deoxy-D-ribose 5-phosphate + ADP <=> Deoxyribose + ATP (R02750, EC 2.7.1.15). Catalysed by ribokinase: rbsK.

## Modules complete in this genome
- PRPP biosynthesis, ribose-5P => PRPP (M00005)
- Pentose phosphate pathway, non-oxidative phase, fructose-6P => ribose-5P (M00007)
